One subsystem of EMBL GEMs Flavobacterium caeni CGMCC 1 7031, a genome-scale metabolic model of Flavobacterium caeni CGMCC 1 7031: 99 reactions and 25 genes.
The model file names no subsystems; reactions are grouped by the subsystem or pathway that their identifiers have in BiGG, VMH, KEGG or MetaCyc, so a group may be only a fragment of its pathway.

1. 1,2 diacylglycerol transport via flipping (periplasm to cytoplasm, n-C16:0)
   1,2-Diacyl-sn-glycerol (dihexadecanoyl, n-C16:0) [periplasm] → 1,2-Diacyl-sn-glycerol (dihexadecanoyl, n-C16:0) [cytosol]

2. 1,2 diacylglycerol transport via flipping (periplasm to cytoplasm, n-C16:1)
   1,2-Diacyl-sn-glycerol (dihexadec-9-enoyl, n-C16:1) [periplasm] → 1,2-Diacyl-sn-glycerol (dihexadec-9-enoyl, n-C16:1) [cytosol]

3. 1,2 diacylglycerol transport via flipping (periplasm to cytoplasm, n-C18:1)
   1,2-Diacyl-sn-glycerol (dioctadec-11-enoyl, n-C18:1) [periplasm] → 1,2-Diacyl-sn-glycerol (dioctadec-11-enoyl, n-C18:1) [cytosol]

4. 2-Acyl-sn-glycero-3-phosphoethanolamine (n-C12:0) transporter via facilitated diffusion (periplasm)
   2-Acyl-sn-glycero-3-phosphoethanolamine (n-C12:0) [periplasm] → 2-Acyl-sn-glycero-3-phosphoethanolamine (n-C12:0) [cytosol]

5. 2-Acyl-sn-glycero-3-phosphoethanolamine (n-C14:0) transporter via facilitated diffusion (periplasm)
   2-Acyl-sn-glycero-3-phosphoethanolamine (n-C14:0) [periplasm] → 2-Acyl-sn-glycero-3-phosphoethanolamine (n-C14:0) [cytosol]

6. 2-Acyl-sn-glycero-3-phosphoethanolamine (n-C14:1) transporter via facilitated diffusion (periplasm)
   2-Acyl-sn-glycero-3-phosphoethanolamine (n-C14:1) [periplasm] → 2-Acyl-sn-glycero-3-phosphoethanolamine (n-C14:1) [cytosol]

7. 2-Acyl-sn-glycero-3-phosphoethanolamine (n-C16:0) transporter via facilitated diffusion (periplasm)
   2-Acyl-sn-glycero-3-phosphoethanolamine (n-C16:0) [periplasm] → 2-Acyl-sn-glycero-3-phosphoethanolamine (n-C16:0) [cytosol]

8. 2-Acyl-sn-glycero-3-phosphoethanolamine (n-C18:0) transporter via facilitated diffusion (periplasm)
   2-Acyl-sn-glycero-3-phosphoethanolamine (n-C18:0) [periplasm] → 2-Acyl-sn-glycero-3-phosphoethanolamine (n-C18:0) [cytosol]

9. 2-Acyl-sn-glycero-3-phosphoglycerol (n-C12:0) transporter via facilitated diffusion (periplasm)
   2-Acyl-sn-glycero-3-phosphoglycerol (n-C12:0) [periplasm] → 2-Acyl-sn-glycero-3-phosphoglycerol (n-C12:0) [cytosol]

10. 2-Acyl-sn-glycero-3-phosphoglycerol (n-C14:0) transporter via facilitated diffusion (periplasm)
   2-Acyl-sn-glycero-3-phosphoglycerol (n-C14:0) [periplasm] → 2-Acyl-sn-glycero-3-phosphoglycerol (n-C14:0) [cytosol]

11. 2-Acyl-sn-glycero-3-phosphoglycerol (n-C14:1) transporter via facilitated diffusion (periplasm)
   2-Acyl-sn-glycero-3-phosphoglycerol (n-C14:1) [periplasm] → 2-Acyl-sn-glycero-3-phosphoglycerol (n-C14:1) [cytosol]

12. 2-Acyl-sn-glycero-3-phosphoglycerol (n-C18:0) transporter via facilitated diffusion (periplasm)
   2-Acyl-sn-glycero-3-phosphoglycerol (n-C18:0) [periplasm] → 2-Acyl-sn-glycero-3-phosphoglycerol (n-C18:0) [cytosol]

13. 2-Acyl-sn-glycero-3-phosphoglycerol (n-C18:1) transporter via facilitated diffusion (periplasm)
   2-Acyl-sn-glycero-3-phosphoglycerol (n-C18:1) [periplasm] → 2-Acyl-sn-glycero-3-phosphoglycerol (n-C18:1) [cytosol]

14. 4 hydroxyphenylacetate transport in via proton symport periplasm
   H+ [periplasm] + 4-Hydroxyphenylacetate [periplasm] → H+ [cytosol] + 4-Hydroxyphenylacetate [cytosol]

15. Acetate reversible transport via proton symport (periplasm)
   Acetate [periplasm] + H+ [periplasm] ⇌ Acetate [cytosol] + H+ [cytosol]
   Genes: WP_091140883.1

16. Adenosine transport in via proton symport (periplasm)
   Adenosine [periplasm] + H+ [periplasm] ⇌ Adenosine [cytosol] + H+ [cytosol]
   Genes: WP_091145496.1

17. D-alanyl-D-alanine (DalaDala) transport via ABC system (periplasm)
   ATP [cytosol] + H2O [cytosol] + D-Alanyl-D-alanine [periplasm] → ADP [cytosol] + D-Alanyl-D-alanine [cytosol] + H+ [cytosol] + Phosphate [cytosol]

18. Arsenite transporter via sodium antiport (periplasm)
   Arsenite [cytosol] + Sodium [periplasm] → Sodium [cytosol] + Arsenite [periplasm]
   Genes: WP_091141283.1

19. Aspartate transport via proton symport (2 H) (periplasm)
   L-Aspartate [periplasm] + 2 H+ [periplasm] → L-Aspartate [cytosol] + 2 H+ [cytosol]
   Genes: WP_091140883.1

20. L-aspartate transport in via proton symport (periplasm)
   L-Aspartate [periplasm] + H+ [periplasm] → L-Aspartate [cytosol] + H+ [cytosol]
   Genes: WP_091141014.1

21. Benzoate transport in via proton symport (periplasm)
   H+ [periplasm] + Benzoate [periplasm] → H+ [cytosol] + Benzoate [cytosol]
   Genes: WP_091140883.1

22. L-Cysteinylglycine (Cys-Gly) transport via ABC system (periplasm)
   ATP [cytosol] + H2O [cytosol] + Cys-Gly [periplasm] → ADP [cytosol] + Cys-Gly [cytosol] + H+ [cytosol] + Phosphate [cytosol]

23. CO2 transporter via diffusion (periplasm)
   CO2 [periplasm] ⇌ CO2 [cytosol]
   Genes: none (spontaneous)

24. L-carnitine outward transport (H+ antiport)
   L-Carnitine [periplasm] + H+ [periplasm] ⇌ L-Carnitine [cytosol] + H+ [cytosol]
   Genes: WP_091140999.1

25. Cytidine transport in via proton symport (periplasm)
   Cytidine [periplasm] + H+ [periplasm] ⇌ Cytidine [cytosol] + H+ [cytosol]
   Genes: WP_091145496.1

26. Deoxyadenosine transport in via proton symport (periplasm)
   Deoxyadenosine [periplasm] + H+ [periplasm] → Deoxyadenosine [cytosol] + H+ [cytosol]
   Genes: WP_091145496.1

27. D-arabinose transport via proton antiport (periplasm)
   H+ [periplasm] + D Arabinose [cytosol] → H+ [cytosol] + D Arabinose [periplasm]
   Genes: WP_091141157.1 or WP_091141742.1

28. Deoxycytidine transport in via proton symport (periplasm)
   Deoxycytidine [periplasm] + H+ [periplasm] → Deoxycytidine [cytosol] + H+ [cytosol]
   Genes: WP_091145496.1

29. Deoxyguanosine transport in via proton symport (periplasm)
   Deoxyguanosine [periplasm] + H+ [periplasm] → Deoxyguanosine [cytosol] + H+ [cytosol]
   Genes: WP_091145496.1

30. Deoxyinosine transport in via proton symport (periplasm)
   Deoxyinosine [periplasm] + H+ [periplasm] → Deoxyinosine [cytosol] + H+ [cytosol]
   Genes: WP_091145496.1

31. Deoxyuridine transport in via proton symport (periplasm)
   Deoxyuridine [periplasm] + H+ [periplasm] → Deoxyuridine [cytosol] + H+ [cytosol]
   Genes: WP_091145496.1

32. Ethanol reversible transport via diffusion (periplasm)
   Ethanol [periplasm] ⇌ Ethanol [cytosol]
   Genes: none (spontaneous)

33. Fatty-acid--CoA ligase (isobutanoate transport via vectoral Co-A coupling)
   ATP [cytosol] + CoA [cytosol] + H+ [periplasm] + Isobutyrate [periplasm] → AMP [cytosol] + H+ [cytosol] + Diphosphate [cytosol] + Isobutyryl-CoA [cytosol]

34. Iron (II) transport via ABC system (GTP) (periplasm)
   GTP [cytosol] + H2O [cytosol] + Fe2+ [periplasm] → Fe2+ [cytosol] + GDP [cytosol] + H+ [cytosol] + Phosphate [cytosol]
   Genes: WP_091144648.1

35. Iron (III) transport via ABC system (GTP) (periplasm)
   GTP [cytosol] + H2O [cytosol] + Fe3+ [periplasm] → Fe3+ [cytosol] + GDP [cytosol] + H+ [cytosol] + Phosphate [cytosol]
   Genes: WP_091144648.1

36. Enterochelin transport (secretion)
   Enterochelin [cytosol] + H+ [periplasm] → H+ [cytosol] + Enterochelin [periplasm]
   Genes: WP_091140628.1

37. Fructose transport via PEP:Pyr PTS (f6p generating) (periplasm)
   Phosphoenolpyruvate [cytosol] + D-Fructose [periplasm] → D-Fructose 6-phosphate [cytosol] + Pyruvate [cytosol]

38. Fumarate transport via proton symport (2 H) (periplasm)
   Fumarate [periplasm] + 2 H+ [periplasm] → Fumarate [cytosol] + 2 H+ [cytosol]
   Genes: WP_091140883.1

39. D-glucose transport via PEP:Pyr PTS (periplasm)
   Phosphoenolpyruvate [cytosol] + D-Glucose [periplasm] → D-Glucose 6-phosphate [cytosol] + Pyruvate [cytosol]

40. D-glucuronate transport via proton symport, reversible (periplasm)
   D-Glucuronate [periplasm] + H+ [periplasm] ⇌ D-Glucuronate [cytosol] + H+ [cytosol]

41. L-glutamate transport via proton symport, reversible (periplasm)
   L-Glutamate [periplasm] + H+ [periplasm] ⇌ L-Glutamate [cytosol] + H+ [cytosol]
   Genes: WP_091141014.1

42. Glycerol transport via channel (periplasm)
   Glycerol [cytosol] ⇌ Glycerol [periplasm]
   Genes: none (spontaneous)

43. Guanosine transport in via proton symport (periplasm)
   Guanosine [periplasm] + H+ [periplasm] → Guanosine [cytosol] + H+ [cytosol]
   Genes: WP_091145496.1

44. Guanine transport via diffusion (periplasm)
   Guanine [periplasm] ⇌ Guanine [cytosol]

45. H2O transport via diffusion (periplasm)
   H2O [periplasm] ⇌ H2O [cytosol]
   Genes: WP_091141542.1 (can also be spontaneous)

46. Hypoxanthine transport (periplasm)
   Hypoxanthine [periplasm] ⇌ Hypoxanthine [cytosol]

47. Na+/myo-inositol symporter (periplasm)
   Myo-Inositol [periplasm] + Sodium [periplasm] → Myo-Inositol [cytosol] + Sodium [cytosol]
   Genes: WP_091141802.1

48. Inosine transport in via proton symport (periplasm)
   H+ [periplasm] + Inosine [periplasm] ⇌ H+ [cytosol] + Inosine [cytosol]
   Genes: WP_091145496.1

49. KDO(2)-lipid IV A transport via ABC system (periplasm)
   ATP [cytosol] + H2O [cytosol] + KDO(2)-lipid IV(A) [cytosol] → ADP [cytosol] + H+ [cytosol] + Phosphate [cytosol] + KDO(2)-lipid IV(A) [periplasm]
   Genes: WP_091140905.1 or WP_091142509.1 or WP_091145471.1

50. L-alanyl-D-glutamate transport in via proton symport (periplasm)
   L-alanine-D-glutamate [periplasm] + H+ [periplasm] → L-alanine-D-glutamate [cytosol] + H+ [cytosol]
   Genes: WP_091141760.1 or WP_091141761.1 or WP_091141762.1

51. Lactose transport via proton aniport (periplasm)
   Lactose [cytosol] + H+ [periplasm] → H+ [cytosol] + Lactose [periplasm]
   Genes: WP_091141157.1

52. Malate transport via proton symport (2 H) (periplasm)
   2 H+ [periplasm] + L-Malate [periplasm] → 2 H+ [cytosol] + L-Malate [cytosol]
   Genes: WP_091140883.1

53. Maltohexaose transport via ABC system (periplasm)
   ATP [cytosol] + H2O [cytosol] + Maltohexaose [periplasm] → ADP [cytosol] + H+ [cytosol] + Maltohexaose [cytosol] + Phosphate [cytosol]

54. Methanol reversible transport via diffusion (periplasm)
   Methanol [periplasm] ⇌ Methanol [cytosol]
   Genes: none (spontaneous)

55. NMN permease (periplasm)
   NMN [periplasm] → NMN [cytosol]
   Genes: WP_091143732.1

56. Oxaloacetate transport via proton symport 2 H  periplasm
   2 H+ [periplasm] + Oxaloacetate [periplasm] → 2 H+ [cytosol] + Oxaloacetate [cytosol]
   Genes: WP_091140883.1

57. Orotate transport via proton symport (2 H) (periplasm)
   2 H+ [periplasm] + Orotate [periplasm] → 2 H+ [cytosol] + Orotate [cytosol]
   Genes: WP_091140883.1

58. Oxalate:Formate antiporter (periplasm)
   Formate [cytosol] + Oxalate [periplasm] ⇌ Oxalate [cytosol] + Formate [periplasm]

59. Phosphatidate transport via ABC system (n-C16:0, periplasm)
   ATP [cytosol] + H2O [cytosol] + 1,2-dihexadecanoyl-sn-glycerol 3-phosphate [cytosol] → ADP [cytosol] + H+ [cytosol] + Phosphate [cytosol] + 1,2-dihexadecanoyl-sn-glycerol 3-phosphate [periplasm]
   Genes: WP_091140905.1 or WP_091142509.1 or WP_091145471.1

60. Phosphatidate transport via ABC system (n-C16:1, periplasm)
   ATP [cytosol] + H2O [cytosol] + 1,2-dihexadec-9-enoyl-sn-glycerol 3-phosphate [cytosol] → ADP [cytosol] + H+ [cytosol] + Phosphate [cytosol] + 1,2-dihexadec-9-enoyl-sn-glycerol 3-phosphate [periplasm]
   Genes: WP_091140905.1 or WP_091142509.1 or WP_091145471.1

61. Phosphatidate transport via ABC system (n-C18:1, periplasm)
   ATP [cytosol] + H2O [cytosol] + 1,2-dioctadec-11-enoyl-sn-glycerol 3-phosphate [cytosol] → ADP [cytosol] + H+ [cytosol] + Phosphate [cytosol] + 1,2-dioctadec-11-enoyl-sn-glycerol 3-phosphate [periplasm]
   Genes: WP_091140905.1 or WP_091142509.1 or WP_091145471.1

62. Phenylacetic acid transport via sodium symport MSF
   Sodium [periplasm] + Phenylacetic acid [periplasm] ⇌ Sodium [cytosol] + Phenylacetic acid [cytosol]

63. Phosphatidylethanolamine transport via ABC system (n-C12:0, periplasm)
   ATP [cytosol] + H2O [cytosol] + Phosphatidylethanolamine (didodecanoyl, n-C12:0) [cytosol] → ADP [cytosol] + H+ [cytosol] + Phosphate [cytosol] + Phosphatidylethanolamine (didodecanoyl, n-C12:0) [periplasm]
   Genes: WP_091140905.1 or WP_091142509.1 or WP_091145471.1

64. Phosphatidylethanolamine transport via ABC system (n-C14:0, periplasm)
   ATP [cytosol] + H2O [cytosol] + Phosphatidylethanolamine (ditetradecanoyl, n-C14:0) [cytosol] → ADP [cytosol] + H+ [cytosol] + Phosphate [cytosol] + Phosphatidylethanolamine (ditetradecanoyl, n-C14:0) [periplasm]
   Genes: WP_091140905.1 or WP_091142509.1 or WP_091145471.1

65. Phosphatidylethanolamine transport via ABC system (n-C14:1, periplasm)
   ATP [cytosol] + H2O [cytosol] + Phosphatidylethanolamine (ditetradec-7-enoyl, n-C14:1) [cytosol] → ADP [cytosol] + H+ [cytosol] + Phosphate [cytosol] + Phosphatidylethanolamine (ditetradec-7-enoyl, n-C14:1) [periplasm]
   Genes: WP_091140905.1 or WP_091142509.1 or WP_091145471.1

66. Phosphatidylethanolamine transport via ABC system (n-C16:0, periplasm)
   ATP [cytosol] + H2O [cytosol] + Phosphatidylethanolamine (dihexadecanoyl, n-C16:0) [cytosol] → ADP [cytosol] + H+ [cytosol] + Phosphate [cytosol] + Phosphatidylethanolamine (dihexadecanoyl, n-C16:0) [periplasm]
   Genes: WP_091140905.1 or WP_091142509.1 or WP_091145471.1

67. Phosphatidylethanolamine transport via ABC system (n-C16:1, periplasm)
   ATP [cytosol] + H2O [cytosol] + Phosphatidylethanolamine (dihexadec-9enoyl, n-C16:1) [cytosol] → ADP [cytosol] + H+ [cytosol] + Phosphate [cytosol] + Phosphatidylethanolamine (dihexadec-9enoyl, n-C16:1) [periplasm]
   Genes: WP_091140905.1 or WP_091142509.1 or WP_091145471.1

68. Phosphatidylethanolamine transport via ABC system (n-C18:0, periplasm)
   ATP [cytosol] + H2O [cytosol] + Phosphatidylethanolamine (dioctadecanoyl, n-C18:0) [cytosol] → ADP [cytosol] + H+ [cytosol] + Phosphate [cytosol] + Phosphatidylethanolamine (dioctadecanoyl, n-C18:0) [periplasm]
   Genes: WP_091140905.1 or WP_091142509.1 or WP_091145471.1

69. Phosphatidylethanolamine transport via ABC system (n-C18:1, periplasm)
   ATP [cytosol] + H2O [cytosol] + Phosphatidylethanolamine (dioctadec-11-enoyl, n-C18:1) [cytosol] → ADP [cytosol] + H+ [cytosol] + Phosphate [cytosol] + Phosphatidylethanolamine (dioctadec-11-enoyl, n-C18:1) [periplasm]
   Genes: WP_091140905.1 or WP_091142509.1 or WP_091145471.1

70. Phosphatidylglycerol transport via ABC system (n-C12:0, periplasm)
   ATP [cytosol] + H2O [cytosol] + Phosphatidylglycerol (didodecanoyl, n-C12:0) [cytosol] → ADP [cytosol] + H+ [cytosol] + Phosphate [cytosol] + Phosphatidylglycerol (didodecanoyl, n-C12:0) [periplasm]
   Genes: WP_091140905.1 or WP_091142509.1 or WP_091145471.1

71. Phosphatidylglycerol transport via ABC system (n-C14:0, periplasm)
   ATP [cytosol] + H2O [cytosol] + Phosphatidylglycerol (ditetradecanoyl, n-C14:0) [cytosol] → ADP [cytosol] + H+ [cytosol] + Phosphate [cytosol] + Phosphatidylglycerol (ditetradecanoyl, n-C14:0) [periplasm]
   Genes: WP_091140905.1 or WP_091142509.1 or WP_091145471.1

72. Phosphatidylglycerol transport via ABC system (n-C14:1, periplasm)
   ATP [cytosol] + H2O [cytosol] + Phosphatidylglycerol (ditetradec-7-enoyl, n-C14:1) [cytosol] → ADP [cytosol] + H+ [cytosol] + Phosphate [cytosol] + Phosphatidylglycerol (ditetradec-7-enoyl, n-C14:1) [periplasm]
   Genes: WP_091140905.1 or WP_091142509.1 or WP_091145471.1

73. Phosphatidylglycerol transport via ABC system (n-C18:0, periplasm)
   ATP [cytosol] + H2O [cytosol] + Phosphatidylglycerol (dioctadecanoyl, n-C18:0) [cytosol] → ADP [cytosol] + H+ [cytosol] + Phosphate [cytosol] + Phosphatidylglycerol (dioctadecanoyl, n-C18:0) [periplasm]
   Genes: WP_091140905.1 or WP_091142509.1 or WP_091145471.1

74. Phosphatidylglycerophosphate transport via ABC system (n-C14:1, periplasm)
   ATP [cytosol] + H2O [cytosol] + Phosphatidylglycerophosphate (ditetradec-7-enoyl, n-C14:1) [cytosol] → ADP [cytosol] + H+ [cytosol] + Phosphate [cytosol] + Phosphatidylglycerophosphate (ditetradec-7-enoyl, n-C14:1) [periplasm]
   Genes: WP_091140905.1 or WP_091142509.1 or WP_091145471.1

75. Phosphatidylglycerophosphate transport via ABC system (n-C18:1, periplasm)
   ATP [cytosol] + H2O [cytosol] + Phosphatidylglycerophosphate (dioctadec-11-enoyl, n-C18:1) [cytosol] → ADP [cytosol] + H+ [cytosol] + Phosphate [cytosol] + Phosphatidylglycerophosphate (dioctadec-11-enoyl, n-C18:1) [periplasm]
   Genes: WP_091140905.1 or WP_091142509.1 or WP_091145471.1

76. Inorganic diphosphatase (one proton translocation) (periplasm), EC 3.6.1.1
   H2O [cytosol] + Diphosphate [cytosol] → 2 Phosphate [cytosol] + H+ [periplasm]
   Genes: WP_091145599.1

77. H+/Propionate symporter (periplasm)
   H+ [periplasm] + Propionate (n-C3:0) [periplasm] → H+ [cytosol] + Propionate (n-C3:0) [cytosol]

78. L-proline reversible transport via proton symport (periplasm)
   H+ [periplasm] + L-Proline [periplasm] ⇌ H+ [cytosol] + L-Proline [cytosol]
   Genes: WP_091140999.1

79. Shikimate transport in via proton symport (periplasm)
   H+ [periplasm] + Shikimate [periplasm] → H+ [cytosol] + Shikimate [cytosol]
   Genes: WP_091140999.1

80. Succinate transport via proton symport (2 H) (periplasm)
   2 H+ [periplasm] + Succinate [periplasm] → 2 H+ [cytosol] + Succinate [cytosol]
   Genes: WP_091140883.1

81. Taurine transport via ABC system (periplasm), EC 3.6.3.36
   ATP [cytosol] + H2O [cytosol] + Taurine [periplasm] → ADP [cytosol] + H+ [cytosol] + Phosphate [cytosol] + Taurine [cytosol]

82. Thymidine transport in via proton symport (periplasm)
   H+ [periplasm] + Thymidine [periplasm] ⇌ H+ [cytosol] + Thymidine [cytosol]
   Genes: WP_091145496.1

83. Uridine transport in via proton symport (periplasm)
   H+ [periplasm] + Uridine [periplasm] ⇌ H+ [cytosol] + Uridine [cytosol]
   Genes: WP_091145496.1

84. Xanthosine transport via proton symport (periplasm)
   H+ [periplasm] + Xanthosine [periplasm] ⇌ H+ [cytosol] + Xanthosine [cytosol]
   Genes: WP_091145496.1

85. L-xylulose transport in via proton symport (periplasm)
   H+ [periplasm] + L-Xylulose [periplasm] → H+ [cytosol] + L-Xylulose [cytosol]

86. L-arabinose transport via proton symport (periplasm)
   L-Arabinose [periplasm] + H+ [periplasm] ⇌ L-Arabinose [cytosol] + H+ [cytosol]

87. L-arabinose transport via proton antiport (periplasm)
   L-Arabinose [cytosol] + H+ [periplasm] → H+ [cytosol] + L-Arabinose [periplasm]
   Genes: WP_091141157.1

88. Arsenate reversible transport via symport (periplasm)
   H+ [periplasm] + Arsenate [periplasm] ⇌ Arsenate [cytosol] + H+ [cytosol]
   Genes: WP_091145421.1

89. Arsenate transporter via sodium antiport (periplasm)
   Arsenate [cytosol] + Sodium [periplasm] → Sodium [cytosol] + Arsenate [periplasm]
   Genes: WP_091141283.1

90. D-carnitine outward transport (H+ antiport)
   D-Carnitine [periplasm] + H+ [periplasm] ⇌ D-Carnitine [cytosol] + H+ [cytosol]
   Genes: WP_091140999.1

91. L-carnitine/D-carnitine antiporter (periplasm)
   D-Carnitine [cytosol] + L-Carnitine [periplasm] → L-Carnitine [cytosol] + D-Carnitine [periplasm]

92. L-cysteine uptake via ABC system (periplasm), EC 3.6.3.21
   ATP [cytosol] + H2O [cytosol] + L-Cysteine [periplasm] → ADP [cytosol] + L-Cysteine [cytosol] + H+ [cytosol] + Phosphate [cytosol]

93. L-cysteine export via facilitated transport
   L-Cysteine [cytosol] → L-Cysteine [periplasm]
   Genes: WP_091143787.1

94. Indole transport via proton symport, irreversible (periplasm)
   H+ [cytosol] + Indole [cytosol] → H+ [periplasm] + Indole [periplasm]
   Genes: WP_091140690.1 or (WP_091140075.1 and WP_091140690.1) or (WP_091140690.1 and WP_091140691.1)

95. Indole transport via proton symport, reversible (periplasm)
   H+ [periplasm] + Indole [periplasm] ⇌ H+ [cytosol] + Indole [cytosol]

96. Melibiose transport in via symport (periplasm)
   H+ [periplasm] + Melibiose [periplasm] → H+ [cytosol] + Melibiose [cytosol]

97. Melibiose transport in via antiport (periplasm)
   Melibiose [cytosol] + H+ [periplasm] → H+ [cytosol] + Melibiose [periplasm]
   Genes: WP_091141157.1

98. Ammonium transport out via K+ antiport (periplasm)
   Potassium [cytosol] + Ammonium [periplasm] → Ammonium [cytosol] + Potassium [periplasm]
   Genes: WP_091141129.1

99. Nickel transport out via antiport (periplasm)
   Nickel [cytosol] + H+ [periplasm] + Potassium [periplasm] → H+ [cytosol] + Potassium [cytosol] + Nickel [periplasm]

Genes: WP_091140883.1, WP_091145496.1, WP_091141157.1, WP_091141283.1, WP_091145421.1, WP_091141014.1, WP_091140999.1, WP_091143787.1, WP_091141742.1, WP_091144648.1, WP_091140628.1, WP_091141542.1, WP_091140690.1, WP_091140075.1, WP_091140691.1, WP_091141802.1, WP_091140905.1, WP_091142509.1, WP_091145471.1, WP_091141760.1, WP_091141761.1, WP_091141762.1, WP_091141129.1, WP_091143732.1, WP_091145599.1

Subsystem: Transport, Inner Membrane